Organism: Populus trichocarpa
Source: MapMan bin assignment (PLAZA 5.0)

Genes assigned to this bin (1):
- LOC7479212 (probable lipid phosphate phosphatase beta)

MapMan bin: Lipid metabolism > glycerolipid biosynthesis > diacylglycerol > phosphatidate phosphatase (LPP-beta)
Identifier: 5.2.2.2
Parent bin: Lipid metabolism > glycerolipid biosynthesis > diacylglycerol
